One subsystem of EMBL GEMs Kushneria avicenniae DSM 23439, a genome-scale metabolic model of Kushneria avicenniae DSM 23439: 11 reactions and 6 genes.
The model file names no subsystems; reactions are grouped by the subsystem or pathway that their identifiers have in BiGG, VMH, KEGG or MetaCyc, so a group may be only a fragment of its pathway.

1. Murein D,D-carboxypeptidase (murein5p3p) (periplasm), EC 3.4.16.4
   H2O + Two linked disacharide pentapeptide and tripeptide murein units (uncrosslinked, middle of chain) => D-Alanine + Two linked disacharide tetrapeptide and tripeptide murein units (uncrosslinked, middle of chain)  (periplasm)
   Genes: WP_090130773.1 or WP_090135053.1

2. Murein polymerizing transglycosylase
   2 Undecaprenyl-diphospho-N-acetylmuramoyl-(N-acetylglucosamine)-L-ala-D-glu-meso-2,6-diaminopimeloyl-D-ala-D-ala [cytosol] => 2 H+ [cytosol] + 2 Undecaprenyl diphosphate [cytosol] + Two linked disacharide pentapeptide murein units (uncrosslinked, middle of chain) [periplasm]
   Genes: WP_090131246.1

3. Murein crosslinking transpeptidase 1A:(A2pm->D-ala) (periplasm)
   Two linked disacharide pentapeptide murein units (uncrosslinked, middle of chain) => D-Alanine + Two disacharide linked murein units, pentapeptide crosslinked tetrapeptide (A2pm->D-ala) (middle of chain)  (periplasm)
   Genes: WP_090130208.1 or WP_090131246.1 or WP_090135256.1

4. Murein D,D-carboxypeptidase (murein5px4p) (periplasm), EC 3.4.16.4
   H2O + Two disacharide linked murein units, pentapeptide crosslinked tetrapeptide (A2pm->D-ala) (middle of chain) => D-Alanine + Two disacharide linked murein units, tetrapeptide corsslinked tetrapeptide (A2pm->D-ala) (middle of chain)  (periplasm)
   Genes: WP_090130773.1 or WP_090135053.1

5. Murein crosslinking transpeptidase 1B:(A2pm->A2pm) (periplasm)
   Two linked disacharide pentapeptide murein units (uncrosslinked, middle of chain) => D-Alanyl-D-alanine + Two disacharide linked murein units, pentapeptide corsslinked tripeptide (A2pm->A2pm) (middle of chain)  (periplasm)
   Genes: WP_090131246.1

6. Murein L,D-carboxypeptidase (murein5px3p) (periplasm), EC 3.4.17.13
   H2O + Two disacharide linked murein units, pentapeptide corsslinked tripeptide (A2pm->A2pm) (middle of chain) => D-Alanyl-D-alanine + Two disacharide linked murein units, tripeptide crosslinked tripeptide (A2pm->A2pm) (middle of chain)  (periplasm)

7. Murein D,D-carboxypeptidase (murein5p5p) (periplasm), EC 3.4.16.4
   H2O + Two linked disacharide pentapeptide murein units (uncrosslinked, middle of chain) => D-Alanine + Two linked disacharide pentapeptide and tetrapeptide murein units (uncrosslinked, middle of chain)  (periplasm)
   Genes: WP_090130773.1 or WP_090135053.1

8. Murein D,D-carboxypeptidase (murein5p4p) (periplasm), EC 3.4.16.4
   H2O + Two linked disacharide pentapeptide and tetrapeptide murein units (uncrosslinked, middle of chain) => D-Alanine + Two linked disacharide tetrapeptide murein units (uncrosslinked, middle of chain)  (periplasm)
   Genes: WP_090130773.1 or WP_090135053.1

9. Murein polymerizing transglycosylase 2 (three linked units)
   Undecaprenyl-diphospho-N-acetylmuramoyl-(N-acetylglucosamine)-L-ala-D-glu-meso-2,6-diaminopimeloyl-D-ala-D-ala [cytosol] + Two linked disacharide pentapeptide murein units (uncrosslinked, middle of chain) [periplasm] => H+ [cytosol] + Undecaprenyl diphosphate [cytosol] + Three linked disacharide pentapeptide murein units (uncrosslinked, middle of chain) [periplasm]
   Genes: WP_090131246.1 or WP_090134191.1

10. Murein crosslinking transpeptidase 1A:(A2pm->D-ala) (periplasm)
   Three linked disacharide pentapeptide murein units (uncrosslinked, middle of chain) => 2 D-Alanine + Three disacharide linked murein units (pentapeptide crosslinked tetrapeptide (A2pm->D-ala) tetrapeptide corsslinked tetrapeptide (A2pm->D-ala)) (middle of chain)  (periplasm)
   Genes: WP_090130208.1 or WP_090131246.1 or WP_090135256.1

11. Murein D,D-carboxypeptidase (murein5px4px4p) (periplasm), EC 3.4.16.4
   H2O + Three disacharide linked murein units (pentapeptide crosslinked tetrapeptide (A2pm->D-ala) tetrapeptide corsslinked tetrapeptide (A2pm->D-ala)) (middle of chain) => D-Alanine + Three disacharide linked murein units (tetrapeptide crosslinked tetrapeptide (A2pm->D-ala) & tetrapeptide corsslinked tetrapeptide (A2pm->D-ala)) (middle of chain)  (periplasm)
   Genes: WP_090130773.1 or WP_090135053.1

Subsystem: Murein Biosynthesis